# Protein homeostasis > ubiquitin-proteasome system > ubiquitin-fold protein deconjugation > ubiquitin deconjugation > UBP deubiquitinase activities > deubiquitinase (UBP23)

Organism: Erigeron canadensis
Source: MapMan bin assignment (PLAZA 5.0)

Genes assigned to this bin (1):
- ECA234G2365

Identifier: 19.2.3.1.1.8
Parent bin: Protein homeostasis > ubiquitin-proteasome system > ubiquitin-fold protein deconjugation > ubiquitin deconjugation > UBP deubiquitinase activities
